# Protein modification > phosphorylation > TKL protein kinase superfamily > protein kinase (CrlRLK1)

Organism: Zea mays
Source: MapMan bin assignment (MapMan store resource 537)

Genes assigned to this bin (17):
LOC100136884, LOC100193715, LOC100274007, LOC100304400, LOC100383535, LOC100383773, LOC100384323, LOC103629406, LOC103634478, LOC103634700, LOC103638155, LOC103639167, LOC103644029, LOC103645888, LOC103645929, Zm00001d005043, Zm00001d040269

Identifier: 18.4.1.16
Parent bin: Protein modification > phosphorylation > TKL protein kinase superfamily
